Redox homeostasis > glutathione-based redox regulation > glutathione S-transferase activities > class zeta glutathione S-transferase
Triticum turgidum, MapMan bin assignment (PLAZA 5.0)

Identifier: 10.3.3.1
Parent bin: Redox homeostasis > glutathione-based redox regulation > glutathione S-transferase activities

Genes assigned to this bin (9):
TRITD5Bv1G023800, TRITD5Av1G174780, TRITD7Bv1G197220, TRITD7Av1G248740, TRITD5Av1G022810, TRITD5Bv1G023240, TRITD5Bv1G165270, TRITD5Av1G174760, TRITD5Bv1G165280
